Organism: Arabidopsis lyrata
Source: PlantRegMap (part 2 of 3)
Method: promoter scan with the factor's binding motif, no further support

Genes with the motif in their promoter, continued:
483604 483605 483606 483612 483622 483624 483630 483645 483646 483647 483649 483681 483695 483697 483704 483709 483710 483717 483719 483725 483726 483727 483730 483733 483757
483759 483761 483765 483769 483774 483781 483782 483786 483788 483793 483794 483796 483804 483808 483813 483814 483829 483830 483843 483845 483854 483855 483864 483869 483871
483878 483891 483894 483895 483906 483907 483908 483915 483920 483923 483935 483941 483953 483963 483964 483966 483974 483982 483987 483989 483999 484001 484006 484007 484011
484013 484017 484021 484023 484026 484029 484030 484032 484066 484067 484068 484073 484074 484077 484079 484080 484082 484085 484087 484088 484095 484096 484098 484102 484103
484105 484111 484112 484115 484119 484121 484122 484128 484134 484143 484144 484148 484153 484159 484163 484166 484186 484189 484193 484202 484204 484212 484214 484223 484241
484242 484243 484254 484274 484275 484287 484301 484308 484309 484312 484316 484318 484327 484335 484347 484356 484362 484368 484369 484370 484384 484388 484396 484397 484400
484424 484434 484445 484454 484456 484460 484465 484466 484472 484476 484481 484492 484493 484499 484500 484504 484508 484511 484544 484546 484547 484564 484568 484572 484573
484574 484575 484583 484586 484590 484599 484603 484604 484606 484611 484617 484619 484624 484630 484639 484645 484649 484653 484654 484655 484657 484659 484667 484671 484678
484681 484682 484688 484689 484717 484732 484746 484750 484755 484762 484766 484768 484774 484775 484788 484790 484793 484805 484808 484812 484825 484830 484837 484839 484840
484841 484844 484849 484854 484863 484870 484871 484875 484880 484882 484889 484892 484893 484895 484901 484911 484927 484942 484945 484947 484951 484955 484959 484965 484970
484976 484981 485004 485010 485023 485035 485038 485039 485045 485055 485066 485067 485068 485075 485078 485079 485080 485082 485085 485089 485090 485103 485116 485118 485126
485127 485130 485131 485137 485138 485145 485149 485150 485153 485159 485161 485165 485169 485174 485177 485188 485194 485200 485204 485205 485206 485207 485209 485210 485221
485222 485223 485224 485225 485239 485256 485260 485263 485264 485272 485273 485276 485281 485283 485287 485298 485310 485312 485313 485324 485328 485336 485337 485340 485341
485344 485345 485352 485358 485364 485366 485370 485377 485378 485379 485380 485382 485389 485391 485398 485402 485404 485405 485406 485410 485412 485417 485427 485431 485437
485440 485441 485448 485467 485468 485469 485471 485476 485479 485480 485482 485484 485488 485493 485497 485514 485516 485521 485532 485533 485534 485540 485541 485547 485548
485550 485553 485557 485559 485561 485568 485571 485580 485583 485596 485599 485604 485608 485614 485623 485626 485631 485634 485641 485645 485653 485655 485660 485662 485669
485672 485679 485680 485688 485692 485694 485695 485698 485726 485748 485749 485770 485780 485785 485799 485800 485808 485810 485812 485818 485829 485830 485837 485838 485847
485852 485854 485860 485868 485869 485870 485875 485881 485883 485890 485893 485913 485917 485927 485933 485937 485940 485941 485946 485955 485957 485960 485968 485970 485972
485985 485999 486005 486012 486026 486031 486034 486035 486043 486045 486048 486050 486074 486080 486082 486086 486087 486089 486092 486095 486098 486104 486114 486115 486123
486125 486129 486131 486135 486137 486140 486142 486143 486148 486150 486155 486166 486176 486183 486186 486194 486216 486217 486219 486231 486233 486240 486241 486242 486249
486259 486261 486264 486269 486271 486294 486308 486318 486320 486322 486331 486333 486343 486363 486367 486375 486380 486382 486390 486396 486411 486418 486421 486422 486423
486428 486431 486435 486444 486445 486447 486450 486454 486456 486460 486472 486479 486481 486495 486497 486501 486516 486518 486519 486521 486528 486536 486537 486542 486543
486545 486553 486557 486559 486560 486561 486570 486580 486581 486583 486584 486587 486589 486590 486593 486595 486596 486597 486598 486599 486601 486603 486604 486612 486614
486615 486617 486618 486623 486642 486647 486651 486654 486657 486659 486683 486685 486687 486694 486700 486704 486708 486718 486722 486731 486736 486748 486757 486762 486769
486774 486775 486779 486795 486799 486802 486804 486805 486807 486813 486820 486829 486830 486842 486846 486851 486853 486857 486864 486868 486870 486871 486872 486883 486885
486886 486888 486889 486891 486896 486898 486922 486932 486933 486936 486939 486948 486951 486954 486963 486965 486969 486972 486975 486989 486994 486995 486999 487020 487025
487029 487032 487033 487037 487040 487046 487053 487072 487073 487077 487079 487080 487083 487087 487092 487095 487108 487115 487116 487117 487118 487119 487122 487124 487125
487128 487142 487145 487156 487158 487163 487167 487171 487172 487176 487180 487181 487182 487184 487185 487187 487191 487198 487203 487204 487213 487217 487225 487226 487227
487232 487236 487239 487242 487244 487250 487251 487252 487253 487256 487264 487267 487268 487270 487274 487276 487277 487284 487299 487300 487302 487303 487310 487312 487314
487321 487328 487334 487340 487345 487352 487359 487377 487383 487385 487386 487387 487395 487399 487402 487407 487408 487428 487437 487440 487443 487446 487455 487465 487466
487468 487469 487470 487477 487478 487479 487481 487484 487487 487501 487504 487509 487510 487514 487518 487521 487522 487523 487528 487529 487534 487543 487555 487556 487562
487573 487575 487587 487592 487597 487602 487606 487608 487616 487617 487632 487634 487637 487639 487641 487651 487657 487667 487669 487672 487680 487684 487685 487687 487688
487691 487692 487697 487707 487708 487713 487719 487723 487745 487747 487748 487751 487757 487769 487770 487771 487775 487780 487788 487791 487804 487817 487819 487824 487826
487827 487829 487831 487833 487834 487839 487843 487844 487852 487856 487859 487861 487863 487868 487872 487882 487885 487889 487890 487896 487906 487908 487915 487916 487938
487939 487940 487941 487943 487944 487947 487973 487975 487985 487987 487995 488004 488005 488014 488016 488017 488018 488030 488035 488037 488052 488055 488058 488059 488062
488063 488065 488069 488075 488076 488082 488090 488094 488097 488108 488114 488117 488118 488121 488123 488125 488138 488151 488153 488154 488160 488161 488168 488169 488171
488177 488181 488184 488188 488189 488195 488196 488202 488205 488208 488211 488220 488222 488223 488225 488229 488237 488239 488247 488248 488255 488257 488268 488277 488279
488286 488289 488311 488312 488319 488320 488323 488326 488339 488346 488348 488350 488353 488358 488375 488377 488379 488382 488388 488391 488394 488406 488408 488410 488411
488419 488420 488422 488427 488435 488438 488439 488440 488448 488459 488464 488468 488476 488480 488483 488487 488488 488489 488496 488502 488506 488508 488510 488520 488521
488524 488531 488533 488536 488550 488566 488569 488572 488575 488578 488581 488583 488590 488592 488595 488600 488602 488605 488606 488611 488615 488617 488618 488627 488629
488633 488635 488656 488658 488660 488665 488674 488676 488683 488698 488716 488725 488728 488737 488738 488739 488761 488766 488771 488773 488774 488776 488781 488784 488785
488794 488797 488803 488808 488810 488814 488817 488819 488820 488829 488830 488832 488833 488840 488845 488848 488852 488853 488855 488867 488869 488887 488888 488900 488907
488915 488918 488920 488945 488950 488959 488960 488963 488966 488975 488981 488990 489000 489001 489009 489019 489021 489025 489028 489029 489031 489034 489036 489045 489047
489055 489056 489058 489059 489060 489063 489075 489079 489094 489095 489097 489106 489110 489113 489115 489120 489121 489124 489125 489126 489138 489147 489152 489169 489170
489171 489175 489176 489182 489184 489185 489189 489199 489200 489201 489211 489218 489219 489223 489225 489237 489245 489253 489258 489259 489270 489276 489277 489282 489287
489289 489290 489300 489304 489312 489325 489330 489332 489352 489356 489360 489363 489366 489367 489370 489371 489372 489374 489375 489376 489386 489387 489392 489405 489410
489418 489420 489425 489426 489442 489449 489481 489490 489493 489496 489503 489509 489512 489520 489522 489527 489530 489539 489556 489558 489559 489563 489567 489571 489574
489576 489577 489578 489583 489590 489607 489610 489617 489619 489622 489630 489636 489642 489645 489651 489654 489655 489660 489661 489663 489665 489669 489695 489709 489729
489733 489736 489740 489742 489746 489751 489755 489770 489772 489775 489778 489790 489802 489809 489810 489814 489817 489832 489836 489838 489845 489848 489849 489850 489853
489858 489863 489873 489876 489877 489895 489897 489908 489911 489914 489923 489926 489940 489944 489948 489950 489951 489955 489963 489969 489977 489983 489984 489995 490013
490014 490018 490019 490020 490023 490024 490032 490033 490038 490042 490048 490057 490058 490061 490065 490068 490080 490084 490098 490107 490111 490113 490115 490118 490119
490122 490126 490140 490143 490144 490157 490165 490167 490180 490182 490185 490186 490193 490198 490201 490202 490216 490234 490237 490244 490246 490265 490272 490274 490276
490280 490282 490287 490292 490296 490304 490313 490317 490318 490321 490324 490326 490329 490342 490343 490348 490375 490380 490381 490386 490395 490398 490411 490419 490425
490431 490432 490441 490447 490460 490461 490467 490469 490470 490475 490494 490495 490501 490504 490506 490510 490512 490527 490530 490532 490537 490539 490556 490565 490572
490575 490600 490601 490604 490606 490608 490609 490610 490623 490624 490641 490642 490643 490644 490646 490659 490661 490663 490668 490669 490671 490676 490678 490687 490689
490695 490696 490697 490704 490707 490712 490724 490730 490743 490751 490755 490756 490757 490762 490774 490777 490780 490794 490814 490819 490828 490829 490831 490837 490838
490839 490848 490855 490858 490860 490862 490864 490869 490872 490876 490888 490889 490898 490909 490927 490928 490932 490936 490940 490944 490952 490963 490964 490965 490968
490987 490998 491017 491019 491020 491024 491031 491041 491044 491050 491051 491053 491055 491060 491066 491070 491071 491073 491085 491087 491088 491090 491115 491116 491122
491144 491149 491154 491155 491162 491165 491168 491183 491188 491189 491190 491207 491210 491213 491227 491230 491232 491233 491237 491242 491244 491249 491252 491257 491260
491262 491267 491272 491275 491280 491284 491290 491296 491300 491314 491315 491316 491320 491329 491332 491335 491347 491350 491361 491367 491368 491371 491387 491398 491403
491407 491409 491427 491429 491430 491431 491436 491439 491441 491444 491451 491464 491480 491481 491486 491495 491506 491508 491520 491524 491533 491535 491547 491551 491552
491553 491569 491571 491573 491577 491578 491580 491582 491583 491586 491593 491599 491603 491609 491623 491627 491628 491631 491637 491638 491644 491646 491651 491653 491654
491662 491663 491666 491672 491675 491676 491684 491691 491705 491706 491714 491715 491720 491721 491725 491727 491730 491740 491744 491755 491758 491763 491767 491768 491774
491780 491783 491790 491794 491800 491801 491802 491803 491807 491811 491823 491825 491840 491843 491847 491849 491854 491858 491865 491868 491869 491872 491875 491877 491881
491882 491884 491885 491889 491894 491900 491901 491906 491907 491908 491912 491921 491927 491928 491934 491939 491944 491945 491950 491957 491959 491960 491962 491970 491983
491999 492007 492011 492021 492028 492045 492062 492072 492075 492076 492087 492088 492097 492098 492103 492107 492111 492113 492116 492123 492124 492125 492126 492129 492141
492150 492153 492157 492161 492170 492175 492181 492186 492188 492194 492197 492203 492204 492207 492214 492220 492225 492227 492228 492232 492235 492240 492242 492250 492255
492258 492259 492262 492265 492266 492273 492274 492278 492279 492281 492287 492307 492309 492315 492316 492319 492320 492328 492339 492343 492356 492364 492365 492367 492371
492373 492389 492391 492399 492411 492419 492420 492421 492425 492432 492439 492443 492449 492450 492457 492459 492472 492476 492478 492479 492485 492486 492489 492491 492495
492496 492497 492500 492509 492514 492529 492542 492543 492547 492552 492557 492558 492561 492568 492569 492570 492572 492585 492588 492605 492606 492613 492625 492634 492636
492637 492641 492658 492665 492669 492673 492683 492684 492692 492693 492695 492697 492704 492714 492720 492740 492752 492758 492759 492762 492777 492779 492785 492797 492798
492802 492803 492806 492810 492829 492831 492840 492849 492851 492862 492863 492876 492877 492887 492894 492902 492904 492906 492908 492911 492917 492918 492921 492923 492925
492927 492935 492939 492943 492949 492950 492951 492959 492967 492979 492985 492990 492992 492995 492999 493000 493002 493008 493014 493016 493027 493032 493041 493043 493050
493058 493065 493066 493067 493074 493077 493082 493093 493100 493104 493105 493117 493126 493127 493128 493129 493140 493145 493149 493150 493153 493155 493156 493170 493171
493172 493180 493199 493201 493205 493213 493215 493218 493236 493242 493252 493268 493278 493280 493291 493293 493295 493302 493304 493321 493322 493323 493326 493327 493336
493343 493346 493348 493358 493362 493364 493365 493374 493376 493378 493389 493412 493420 493422 493423 493425 493427 493434 493438 493451 493454 493462 493466 493467 493471
493483 493485 493488 493491 493493 493502 493503 493506 493518 493524 493531 493532 493534 493547 493556 493557 493564 493566 493575 493576 493579 493582 493585 493601 493616
493617 493618 493620 493625 493628 493629 493636 493640 493645 493655 493672 493674 493675 493689 493697 493700 493710 493718 493723 493732 493738 493778 493784 493790 493792
493795 493797 493812 493822 493824 493832 493843 493844 493845 493849 493850 493857 493869 493870 493882 493888 493893 493897 493903 493907 493908 493909 493913 493917 493918
493920 493929 493935 493939 493945 493948 493953 493964 493975 493978 493979 493981 493988 493989 493995 493997 494007 494010 494019 494025 494030 494031 494036 494041 494049
494050 494054 494062 494080 494081 494088 494098 494099 494103 494105 494121 494127 494129 494132 494136 494137 494151 494156 494159 494160 494167 494169 494174 494175 494176
494179 494182 494184 494187 494188 494196 494220 494221 494224 494231 494236 494244 494249 494250 494257 494260 494262 494266 494275 494276 494279 494284 494291 494297 494299
494306 494311 494317 494322 494323 494325 494333 494335 494337 494338 494345 494350 494352 494356 494357 494358 494370 494374 494381 494382 494398 494401 494409 494420 494422
494425 494427 494432 494436 494438 494442 494445 494446 494453 494455 494458 494461 494463 494469 494475 494488 494490 494510 494517 494529 494532 494541 494545 494546 494555
494557 494580 494586 494587 494588 494590 494591 494592 494593 494596 494602 494606 494611 494614 494617 494619 494620 494623 494624 494626 494645 494654 494656 494664 494670
494671 494672 494684 494685 494701 494724 494731 494732 494737 494741 494768 494773 494774 494777 494786 494787 494794 494795 494802 494803 494804 494813 494819 494824 494835
494841 494853 494860 494864 494868 494871 494873 494881 494882 494886 494889 494891 494895 494897 494910 494911 494914 494918 494919 494927 494931 494934 494938 494941 494948
494953 494959 494960 494961 494964 494970 494976 494978 494984 494989 494997 495004 495012 495017 495022 495023 495031 495032 495036 495037 495040 495041 495044 495045 495046
495050 495054 495057 495060 495066 495074 495075 495076 495090 495095 495103 495104 495109 495111 495112 495130 495140 495141 495151 495165 495170 495173 495181 495196 495204
495207 495209 495211 495214 495215 495218 495229 495242 495246 495247 495258 495261 495275 495281 495287 495289 495293 495305 495312 495315 495317 495320 495328 495334 495340
495341 495344 495347 495353 495356 495366 495371 495374 495376 495378 495379 495386 495389 495395 495398 495401 495409 495414 495421 495431 495433 495435 495449 495451 495453
495454 495458 495469 495472 495474 495477 495494 495495 495496 495503 495510 495511 495514 495516 495519 495528 495531 495533 495535 495536 495538 495540 495552 495559 495568
495573 495575 495585 495586 495588 495589 495599 495603 495608 495609 495611 495613 495617 495630 495631 495632 495640 495644 495645 495646 495659 495663 495665 495666 495669
495672 495677 495680 495683 495688 495692 495704 495706 495713 495715 495719 495722 495754 495755 495757 495760 495764 495766 495770 495771 495778 495779 495787 495790 495793
495796 495799 495801 495816 495825 495827 495838 495846 495855 495857 495865 495867 495894 495900 495902 495908 495912 495916 495923 495929 495932 495937 495944 495950 495955
495958 495959 495963 495964 495973 495984 495986 495988 495993 495998 496001 496002 496008 496013 496014 496018 496019 496022 496025 496029 496030 496032 496033 496034 496045
496047 496063 496069 496070 496082 496085 496088 496094 496108 496109 496112 496130 496133 496141 496144 496147 496151 496169 496170 496171 496172 496184 496192 496205 496224
496240 496246 496249 496250 496255 496271 496286 496289 496290 496297 496298 496303 496304 496305 496306 496310 496313 496320 496327 496336 496338 496339 496340 496351 496358
496364 496372 496381 496383 496387 496396 496397 496399 496400 496401 496423 496427 496428 496435 496442 496445 496448 496450 496451 496456 496458 496464 496468 496469 496470
496474 496475 496476 496477 496478 496480 496483 496485 496493 496497 496499 496505 496506 496509 496512 496513 496515 496519 496546 496554 496560 496562 496566 496568 496574
496585 496587 496596 496601 496623 496627 496629 496632 496633 496641 496643 496649 496659 496665 496689 496690 496695 496696 496707 496711 496712 496723 496726 496727 496732
496739 496741 496742 496745 496754 496759 496763 496768 496771 496774 496780 496782 496783 496786 496790 496800 496802 496808 496816 496822 496832 496835 496842 496849 496856
496862 496864 496866 496869 496876 496879 496884 496892 496897 496902 496906 496913 496925 496939 496942 496943 496947 496955 496956 496962 496967 496970 496973 496976 496986
497001 497006 497008 497022 497027 497034 497036 497050 497051 497061 497072 497075 497080 497089 497092 497108 497125 497127 497148 497150 497154 497161 497163 497165 497196
497208 497212 497231 497236 497239 497243 497255 497263 497264 497269 497270 497279 497281 497282 497286 497288 497291 497295 497296 497300 497301 497304 497309 497310 497312
497314 497318 497320 497329 497339 497341 497366 497370 497372 497377 497387 497391 497398 497405 497408 497410 497414 497416 497417 497422 497425 497429 497430 497432 497437
497439 497460 497461 497462 497463 497464 497468 497511 497512 497523 497526 497533 497547 497554 887298 887308 887320 887344 887362 887366 887377 887401 887404 887434 887441
887451 887452 887477 887481 887495 887505 887507 887517 887537 887541 887546 887549 887552 887559 887593 887595 887608 887609 887613 887614 887616 887626 887629 887640 887642
887655 887665 887679 887710 887716 887724 887734 887737 887755 887761 887774 887793 887802 887803 887806 887811 887830 887835 887843 887849 887862 887870 887874 887884 887889
887901 887912 887959 887970 887975 887977 888008 888011 888014 888078 888092 888123 888142 888149 888167 888179 888185 888201 888244 888289 888307 888335 888382 888403 888409
888419 888459 888480 888510 888523 888540 888563 888595 888609 888624 888666 888668 888697 888708 888770 888778 888801 888832 888853 888858 888872 888917 888921 888940 889070
889075 889101 889111 889117 889135 889149 889167 889219 889260 889261 889268 889350 889354 889395 889429 889430 889524 889546 889547 889572 889700 889734 889766 889834 889839
889849 889850 889852 889976 889979 889986 890014 890053 890071 890072 890100 890114 890118 890146 890175 890182 890189 890214 890234 890235 890243 890245 890247 890292 890379
890387 890409 890434 890447 890460 890470 890502 890516 890529 890556 890570 890575 890578 890597 890612 890648 890655 890702 890707 890708 890727 890756 890784 890798 890808
890856 890876 890926 890933 890967 890976 890983 890999 891002 891021 891043 891050 891056 891083 891089 891097 891105 891114 891120 891121 891137 891140 891152 891189 891219
891225 891234 891240 891256 891269 891272 891276 891284 891285 891298 891304 891312 891313 891321 891327 891334 891337 891364 891369 891370 891374 891407 891408 891418 891461
891475 891476 891488 891508 891509 891516 891524 891547 891555 891588 891613 891680 891726 891733 891746 891750 891755 891767 891774 891786 891791 891804 891841 891858 891892
891933 891934 891941 891948 891956 891972 891996 892004 892011 892017 892021 892092 892101 892135 892159 892166 892214 892225 892227 892230 892253 892256 892258 892272 892273
892274 892301 892333 892416 892421 892422 892424 892430 892456 892457 892490 892520 892531 892601 892614 892702 892706 892728 892752 892758 892759 892760 892784 892794 892851
892883 892908 892980 892981 893002 893032 893093 893151 893175 893193 893345 893355 893405 893406 893447 893505 893515 893517 893541 893553 893562 893579 893619 893620 893650
893696 893698 893702 893705 893718 893724 893725 893726 893739 893746 893755 893776 893806 893817 893880 893903 893964 893979 894017 894018 894049 894054 894058 894080 894085
894086 894102 894136 894139 894157 894175 894204 894259 894291 894322 894366 894395 894405 894413 894438 894454 894457 894458 894461 894470 894491 894497 894498 894518 894519
894564 894572 894591 894626 894629 894642 894721 894728 894738 894753 894754 894755 894781 894792 894794 894802 894827 894836 894857 894883 894898 894922 894926 894929 894935
894992 895001 895008 895020 895021 895038 895067 895076 895098 895135 895136 895173 895204 895208 895259 895260 895267 895293 895318 895328 895333 895336 895347 895358 895373
895377 895384 895385 895388 895389 895446 895486 895488 895489 895509 895513 895520 895521 895540 895543 895572 895579 895600 895611 895617 895621 895676 895679 895692 895751
895777 895784 895796 895813 895846 895867 895875 895882 895886 895890 895902 895903 895909 895912 895935 895963 895972 895989 896008 896073 896116 896141 896178 896229 896230
896256 896262 896275 896294 896317 896332 896343 896391 896399 896412 896416 896439 896491 896516 896524 896591 896603 896604 896718 896729 896735 896743 896745 896748 896757
896759 896790 896836 896853 896890 896891 896908 896915 896918 896926 896935 896941 896947 896948 896965 897001 897003 897011 897013 897075 897087 897117 897146 897165 897167
897208 897217 897229 897234 897251 897252 897270 897276 897280 897300 897308 897321 897324 897340 897355 897358 897382 897389 897391 897420 897428 897438 897442 897446 897457
897462 897463 897477 897504 897508 897523 897524 897565 897577 897583 897601 897634 897639 897649 897667 897670 897674 897712 897722 897764 897766 897825 897836 897839 897840
897849 897852 897877 897921 897938 898000 898002 898078 898105 898140 898141 898142 898156 898158 898172 898182 898237 898260 898261 898286 898300 898320 898325 898329 898379
898394 898422 898458 898513 898573 898581 898582 898595 898661 898662 898670 898671 898687 898691 898723 898732 898752 898761 898788 898793 898832 898848 898853 898854 898856
898863 898883 898892 898914 898932 898962 898965 898988 898991 899011 899051 899066 899069 899070 899080 899091 899116 899139 899140 899144 899149 899154 899187 899203 899270
899272 899275 899295 899415 899419 899434 899444 899488 899499 899502 899513 899564 899566 899592 899595 899596 899629 899645 899647 899665 899675 899693 899717 899725 899726
899734 899744 899775 899789 899837 899847 899849 899850 899869 899871 899875 899881 899886 899891 899893 899894 899919 899931 899966 899970 899984 900004 900007 900011 900014
900016 900035 900071 900080 900081 900106 900118 900119 900120 900177 900188 900198 900204 900269 900281 900293 900301 900317 900346 900371 900382 900387 900393 900399 900404
900425 900434 900438 900444 900464 900483 900496 900505 900521 900568 900573 900581 900584 900594 900610 900612 900623 900664 900724 900732 900750 900756 900758 900781 900811
900835 900847 900858 900883 900887 900935 900966 901002 901095 901143 901203 901240 901241 901298 901326 901330 901331 901342 901385 901436 901473 901545 901573 901607 901619
901646 901651 901655 901715 901734 901739 901740 901742 901750 901754 901763 901770 901790 901791 901794 901838 901845 901854 901868 901888 901916 901934 901939 901982 901986
902008 902084 902101 902115 902139 902156 902183 902192 902237 902239 902246 902275 902293 902301 902317 902358 902389 902471 902523 902529 902559 902586 902613 902651 902749
902762 902778 902782 902806 902899 902931 902937 902963 903004 903023 903036 903051 903064 903069 903082 903098 903108 903118 903247 903256 903298 903319 903327 903337 903355
903387 903390 903398 903441 903461 903471 903494 903543 903545 903586 903595 903601 903624 903672 903697 903709 903774 903806 903840 903841 903909 903917 903923 903943 903974
903977 903984 903991 904014 904016 904083 904095 904097 904110 904129 904201 904239 904270 904293 904298 904299 904336 904360 904398 904462 904514 904517 904559 904675 904679
904695 904725 904732 904771 904814 904826 904843 904852 904903 904932 904936 904991 905006 905044 905059 905062 905065 905073 905088 905141 905145 905161 905222 905234 905237
905266 905293 905294 905297 905323 905333 905355 905418 905423 905424 905429 905436 905449 905489 905518 905531 905564 905572 905601 905623 905660 905663 905694 905716 905719
905733 905755 905790 905795 905805 905822 905845 905903 905917 905933 905934 905975 905981 905982 905988 906029 906046 906054 906092 906094 906101 906110 906116 906126 906135
906144 906165 906168 906174 906176 906179 906186 906196 906204 906209 906220 906228 906231 906233 906244 906260 906268 906279 906285 906307 906345 906352 906356 906361 906372
906386 906398 906399 906425 906456 906488 906489 906520 906549 906575 906603 906617 906621 906646 906687 906696 906697 906707 906753 906756 906767 906774 906782 906811 906820
906822 906831 906841 906844 906855 906871 906880 906915 906916 906917 906919 906932 906973 906988 907017 907021 907022 907025 907030 907042 907080 907103 907117 907160 907175
907234 907240 907248 907253 907275 907276 907284 907286 907291 907308 907309 907311 907312 907315 907330 907348 907360 907470 907475 907480 907486 907487 907494 907514 907515
907524 907546 907559 907564 907577 907594 907595 907632 907634 907635 907637 907670 907730 907761 907764 907771 907778 907815 907818 907820 907857 907895 907902 907906 907912
907926 907928 907929 907931 907967 907990 907997 908003 908026 908039 908040 908045 908056 908066 908068 908078 908083 908084 908088 908089 908102 908122 908123 908127 908135
908145 908147 908156 908158 908189 908190 908191 908192 908193 908208 908213 908220 908230 908232 908243 908255 908256 908287 908289 908290 908362 908375 908380 908384 908424
908471 908477 908501 908513 908520 908534 908555 908575 908584 908588 908608 908617 908619 908620 908693 908717 908719 908725 908768 908776 908800 908838 908864 908871 908890
908901 908905 908954 908965 908972 908987 909004 909029 909043 909109 909160 909169 909198 909243 909252 909257 909279 909302 909351 909381 909403 909488 909505 909524 909539
909561 909562 909596 909597 909600 909607 909633 909634 909665 909676 909680 909718 909736 909767 909804 909813 909816 909820 909828 909838 909839 909840 909865 909878 909883
909905 909961 909999 910021 910034 910040 910058 910067 910083 910096 910099 910116 910140 910175 910228 910236 910238 910275 910330 910333 910347 910364 910406 910431 910443
910527 910535 910584 910662 910664 910676 910703 910727 910750 910807 910808 910821 910830 910857 910861 910868 910871 910892 910926 910932 910955 910962 910979 911021 911060
911072 911165 911166 911168 911263 911287 911297 911328 911368 911380 911419 911457 911499 911573 911627 911676 911724 911737 911763 911775 911831 911862 911863 911886 911906
911913 911918 911938 911955 911962 912037 912049 912055 912062 912067 912129 912154 912174 912175 912186 912222 912232 912255 912286 912288 912299 912300 912308 912316 912319
912320 912327 912339 912350 912378 912406 912417 912447 912452 912493 912544 912549 912583 912587 912622 912645 912688 912693 912704 912705 912742 912744 912760 912827 912837
912865 912868 912871 912885 912893 912896 912904 912936 912946 912947 913030 913041 913042 913044 913052 913071 913085 913087 913088 913116 913127 913131 913174 913182 913183
913198 913200 913208 913215 913231 913233 913250 913301 913323 913344 913382 913383 913393 913400 913415 913416 913423 913430 913463 913493 913510 913514 913522 913528 913533
913534 913538 913561 913569 913583 913584 913586 913624 913657 913663 913687 913701 913761 913770 913771 913773 913798 913808 913857 913868 913903 913921 913929 913964 913983

Regulon: 935524 targets
